A KEGG organism pathway
Organism: Achromobacter deleyi (Prokaryotes > Bacteria > Betaproteobacteria > Achromobacter)
Projected from a reference pathway through KEGG orthologs, so not all of it need apply to this organism.

[Reaction sequence 1]
Step 1: Phosphoenolpyruvate + CO2 => Oxaloacetate. Orthophosphate + Oxaloacetate <=> H2O + Phosphoenolpyruvate + CO2 (R00345, EC 4.1.1.31). Catalysed by phosphoenolpyruvate carboxylase: ppc (HLG70_23955).
Step 2: Oxaloacetate => (S)-Malate. (S)-Malate + NAD+ <=> Oxaloacetate + NADH + H+ (R00342, EC 1.1.1.37). Catalysed by malate dehydrogenase: HLG70_14750.

[Reaction sequence 2 (genes listed for only part of it)]
Step 1: CO2 + D-Ribulose 1,5-bisphosphate => 3-Phospho-D-glycerate. Reaction R00024. No gene is listed for this step.
Step 2: 3-Phospho-D-glycerate => 3-Phospho-D-glyceroyl phosphate. ATP + 3-Phospho-D-glycerate <=> ADP + 3-Phospho-D-glyceroyl phosphate (R01512, EC 2.7.2.3). Catalysed by phosphoglycerate kinase: HLG70_28235.
Step 3: 3-Phospho-D-glyceroyl phosphate => D-Glyceraldehyde 3-phosphate. D-Glyceraldehyde 3-phosphate + Orthophosphate + NAD+ <=> 3-Phospho-D-glyceroyl phosphate + NADH + H+ (R01061, EC 1.2.1.12). Catalysed by glyceraldehyde 3-phosphate dehydrogenase (phosphorylating): gap (HLG70_28230).
Step 4: D-Glyceraldehyde 3-phosphate <=> Glycerone phosphate (R01015, EC 5.3.1.1). Catalysed by triosephosphate isomerase (TIM): tpiA (HLG70_16165).
Step 5: D-Glyceraldehyde 3-phosphate + Glycerone phosphate => D-Fructose 1,6-bisphosphate. D-Fructose 1,6-bisphosphate <=> Glycerone phosphate + D-Glyceraldehyde 3-phosphate (R01068, EC 4.1.2.13). Catalysed by fructose-bisphosphate aldolase, class II: fba (HLG70_28515).
Step 6: D-Fructose 1,6-bisphosphate => D-Fructose 6-phosphate. D-Fructose 1,6-bisphosphate + H2O <=> D-Fructose 6-phosphate + Orthophosphate (R00762, EC 3.1.3.11). Catalysed by fructose-1,6-bisphosphatase I: HLG70_13585.
Step 7: D-Fructose 6-phosphate + D-Glyceraldehyde 3-phosphate <=> D-Erythrose 4-phosphate + D-Xylulose 5-phosphate (R01067, EC 2.2.1.1). Catalysed by transketolase: tkt (HLG70_28225), HLG70_29315, HLG70_29320.
Step 8: D-Erythrose 4-phosphate + Glycerone phosphate => Sedoheptulose 1,7-bisphosphate. Sedoheptulose 1,7-bisphosphate <=> Glycerone phosphate + D-Erythrose 4-phosphate (R01829, EC 4.1.2.13). Catalysed by fructose-bisphosphate aldolase, class II: fba.
Step 9: From the product of step 7: D-Erythrose 4-phosphate + D-Fructose 6-phosphate => Sedoheptulose 7-phosphate + D-Glyceraldehyde 3-phosphate. Sedoheptulose 7-phosphate + D-Glyceraldehyde 3-phosphate <=> D-Erythrose 4-phosphate + D-Fructose 6-phosphate (R08575, EC 2.2.1.2). Catalysed by transaldolase: tal (HLG70_28830).
Step 10: From the product of step 8: Sedoheptulose 1,7-bisphosphate => Sedoheptulose 7-phosphate. Reaction R01845. No gene is listed for this step.
Step 11: Sedoheptulose 7-phosphate + D-Glyceraldehyde 3-phosphate <=> D-Ribose 5-phosphate + D-Xylulose 5-phosphate (R01641, EC 2.2.1.1). Catalysed by transketolase: tkt, HLG70_29315, HLG70_29320.
Step 12: D-Ribose 5-phosphate <=> D-Ribulose 5-phosphate (R01056, EC 5.3.1.6). Catalysed by ribose 5-phosphate isomerase A: rpiA (HLG70_13080).
Step 13: From the product of step 11: D-Xylulose 5-phosphate => D-Ribulose 5-phosphate. D-Ribulose 5-phosphate <=> D-Xylulose 5-phosphate (R01529, EC 5.1.3.1). Catalysed by ribulose-phosphate 3-epimerase: rpe (HLG70_19970).
Step 14: D-Ribulose 5-phosphate => D-Ribulose 1,5-bisphosphate. Reaction R01523. No gene is listed for this step.

[Further reactions]
- (S)-Malate <=> Pyruvate + CO2. (S)-Malate + NADP+ <=> Pyruvate + CO2 + NADPH + H+ (R00216, EC 1.1.1.40). Catalysed by malate dehydrogenase (oxaloacetate-decarboxylating)(NADP+): HLG70_28205, HLG70_27500, HLG70_14700.

The pathway described above: Carbon fixation in photosynthetic organisms - Achromobacter deleyi
KEGG pathway ady00710
Class: Metabolism > Energy metabolism

[Modules complete in this genome]
- CAM (Crassulacean acid metabolism), dark (M00168)
